Pyridoxal 5'-phosphate salvage in Pseudomonas linyingensis

Class: Cofactor metabolism. Proteins placed by automatic annotation (unreviewed entries).

Sub-pathway: pyridoxal 5'-phosphate from pyridoxine 5'-phosphate
Step 1 of 1: pyridoxal 5'-phosphate synthase (EC 1.4.3.5). Genes: pdxH (SAMN05216201_10321, A0A1H6UMR4)
  pyridoxine 5'-phosphate + O2 = pyridoxal 5'-phosphate + H2O2 [RHEA:15149]
  pyridoxamine 5'-phosphate + O2 + H2O = pyridoxal 5'-phosphate + H2O2 + NH4(+) [RHEA:15817]
